Organism: Shinella HZN7, genome GCF_001652565.1 (Alphaproteobacteria); 8 of 9 orthologous groups of one pathway present.

- SecA, Preprotein translocase subunit SecA (COG0653): shn_RS18430 (WP_064331706.1, 908 aa)
- SecB, Preprotein translocase subunit SecB (COG1952): shn_RS19970 (WP_064331977.1, 158 aa)
- SecE, Preprotein translocase subunit SecE (COG0690): shn_RS07420 (WP_064329840.1, 66 aa)
- SecG, Protein translocase subunit SecG (COG1314): shn_RS08480 (WP_064329998.1, 159 aa)
- SecY, Preprotein translocase subunit SecY (COG0201): shn_RS07605 (WP_064329865.1, 446 aa)
- Srp, Signal recognition particle GTPase Srp/Ffh (COG0541): shn_RS18795 (WP_064331776.1, 519 aa)
- FtsY, Signal recognition particle GTPase FtsY (COG0552): shn_RS18775 (WP_064331772.1, 506 aa)
- YidC, Membrane protein insertase Oxa1/YidC/SpoIIIJ (COG0706): shn_RS00335 (WP_206362194.1, 598 aa)
Not found in this genome: Oxa1 (COG1422)

Pathway or system: Sec pathway.
